L-threonine biosynthesis in Aestuariirhabdus litorea

Class: Amino-acid biosynthesis. Proteins placed by automatic annotation (unreviewed entries).

Sub-pathway: L-threonine from L-aspartate
Step 1 of 5: aspartate kinase (EC 2.7.2.4). Genes: D0544_08370 (A0A3P3VQK1)
  L-aspartate + ATP = 4-phospho-L-aspartate + ADP [RHEA:23776]
Step 2 of 5: aspartate-semialdehyde dehydrogenase (EC 1.2.1.11). Genes: asd (D0544_07545, A0A3P3VRJ0)
  L-aspartate 4-semialdehyde + phosphate + NADP(+) = 4-phospho-L-aspartate + NADPH + H(+) [RHEA:24284]
Step 3 of 5: homoserine dehydrogenase (EC 1.1.1.3). Genes: D0544_09215 (A0A3P3VTD9)
  L-homoserine + NAD(+) = L-aspartate 4-semialdehyde + NADH + H(+) [RHEA:15757]
Step 5 of 5: threonine synthase (EC 4.2.3.1). Genes: D0544_09210 (A0A3P3VSD5)
  O-phospho-L-homoserine + H2O = L-threonine + phosphate [RHEA:10840]
